Organism: Mus musculus (translated from human by orthology)
Evidence: text mining, prediction, high-throughput screens or automatic expansion of pathway diagrams; not curated as such by hand

Text-mined or predicted regulation:
Nfatc1 induces transcription of [this gene product] [ExTRI; PMID 19351910, 19460777]
Rela (Transcription factor p65) induces transcription of [this gene product] [ExTRI; PMID 11463837, 19351910]
Deaf1 (Deformed epidermal autoregulatory factor 1 homolog) induces transcription of [this gene product] [ExTRI; PMID 22923498]
Foxa2 (Hepatocyte nuclear factor 3-beta) induces transcription of [this gene product] [ENCODE-proximal, ExTRI, GEREDB, TFactS, DoRothEA confidence D; PMID 12911579]
Hif1a (Hypoxia-inducible factor 1-alpha) induces transcription of [this gene product] [ExTRI; PMID 12379645]
Nr4a3 (Nuclear receptor subfamily 4 group A member 3) induces transcription of [this gene product] [ExTRI; PMID 17596136]
Sp1 induces transcription of [this gene product] [ENCODE-proximal, ExTRI, GEREDB, TFactS, DoRothEA confidence D; PMID 12911579]
Ybx1 (Y-box-binding protein 1) induces transcription of [this gene product] [ExTRI; PMID 10953033]
Transcription factors without a cited paper, each regulates transcription of [this gene product]: Cebpa, E2f4, Esr1, Foxa1 [PAZAR, DoRothEA confidence D]; Ep300, Rxra [ENCODE-proximal]

Target: F2
Identifier: P19221
Protein name: Prothrombin